# Cysteine and methionine metabolism - Enterobacter pasteurii
KEGG pathway ept00270
Organism: Enterobacter pasteurii (Prokaryotes > Bacteria > Enterobacteria > Enterobacter)
Projected from a reference pathway through KEGG orthologs, so not all of it need apply to this organism.
Class: Metabolism > Amino acid metabolism

Methionine salvage pathway (module M00034, complete in this genome):
1. L-Methionine => S-Adenosyl-L-methionine. Orthophosphate + Diphosphate + S-Adenosyl-L-methionine <=> ATP + L-Methionine + H2O (R00177, EC 2.5.1.6). Catalysed by S-adenosylmethionine synthetase: metK (HWQ17_17350).
2. S-Adenosyl-L-methionine => S-Adenosylmethioninamine. S-Adenosyl-L-methionine + H+ <=> S-Adenosylmethioninamine + CO2 (R00178, EC 4.1.1.50). Catalysed by S-adenosylmethionine decarboxylase: speD (HWQ17_08745).
3. S-Adenosylmethioninamine => 5'-Methylthioadenosine. S-Adenosylmethioninamine + Putrescine <=> 5'-Methylthioadenosine + Spermidine (R01920, EC 2.5.1.16). Catalysed by spermidine synthase: speE (HWQ17_08740).
4. 5'-Methylthioadenosine => 5-Methylthio-D-ribose. 5'-Methylthioadenosine + H2O <=> Adenine + 5-Methylthio-D-ribose (R01401, EC 3.2.2.9). Catalysed by adenosylhomocysteine nucleosidase: mtnN (HWQ17_08555).
5. 5-Methylthio-D-ribose => S-Methyl-5-thio-D-ribose 1-phosphate. ATP + 5-Methylthio-D-ribose <=> ADP + S-Methyl-5-thio-D-ribose 1-phosphate (R04143, EC 2.7.1.100). Catalysed by 5-methylthioribose kinase: HWQ17_06710.
  Alternative to steps 4-5: 5'-Methylthioadenosine => S-Methyl-5-thio-D-ribose 1-phosphate. 5'-Methylthioadenosine + Orthophosphate <=> Adenine + S-Methyl-5-thio-D-ribose 1-phosphate (R01402, EC 2.4.2.28). Catalysed by purine-nucleoside/S-methyl-5'-thioadenosine phosphorylase / adenosine deaminase: pgeF (HWQ17_19135).
6. S-Methyl-5-thio-D-ribose 1-phosphate <=> S-Methyl-5-thio-D-ribulose 1-phosphate (R04420, EC 5.3.1.23). Catalysed by methylthioribose-1-phosphate isomerase: mtnA (HWQ17_06705).
7. S-Methyl-5-thio-D-ribulose 1-phosphate => 2,3-Diketo-5-methylthiopentyl-1-phosphate. S-Methyl-5-thio-D-ribulose 1-phosphate <=> 2,3-Diketo-5-methylthiopentyl-1-phosphate + H2O (R07392, EC 4.2.1.109). Catalysed by methylthioribulose-1-phosphate dehydratase: HWQ17_06685.
8. 2,3-Diketo-5-methylthiopentyl-1-phosphate => 2-Hydroxy-3-keto-5-methylthiopentenyl-1-phosphate. Reaction R07393. No gene is listed for this step.
9. 2-Hydroxy-3-keto-5-methylthiopentenyl-1-phosphate => 1,2-Dihydroxy-5-(methylthio)pent-1-en-3-one. Reaction R07394. No gene is listed for this step.
  Alternative to steps 8-9: 2,3-Diketo-5-methylthiopentyl-1-phosphate => 1,2-Dihydroxy-5-(methylthio)pent-1-en-3-one. 2,3-Diketo-5-methylthiopentyl-1-phosphate + H2O <=> 1,2-Dihydroxy-5-(methylthio)pent-1-en-3-one + Orthophosphate (R07395, EC 3.1.3.77). Catalysed by enolase-phosphatase E1: mtnC (HWQ17_06690).
10. 1,2-Dihydroxy-5-(methylthio)pent-1-en-3-one => 4-Methylthio-2-oxobutanoic acid. 1,2-Dihydroxy-5-(methylthio)pent-1-en-3-one + Oxygen <=> 4-Methylthio-2-oxobutanoic acid + Formate (R07364, EC 1.13.11.54). Catalysed by 1,2-dihydroxy-3-keto-5-methylthiopentene dioxygenase: HWQ17_06695.
11. 4-Methylthio-2-oxobutanoic acid => L-Methionine. 4-Methylthio-2-oxobutanoic acid + L-Glutamate <=> L-Methionine + 2-Oxoglutarate (R07396, EC 2.6.1.57). Catalysed by aromatic-amino-acid transaminase: tyrB (HWQ17_11510).

Methionine biosynthesis, aspartate => homoserine => methionine (module M00017, complete in this genome):
1. L-Aspartate => 4-Phospho-L-aspartate. ATP + L-Aspartate <=> ADP + 4-Phospho-L-aspartate (R00480, EC 2.7.2.4). Catalysed by aspartate kinase: lysC (HWQ17_11670); bifunctional aspartokinase / homoserine dehydrogenase 1: thrA (HWQ17_09265); bifunctional aspartokinase / homoserine dehydrogenase 2: HWQ17_13965.
2. 4-Phospho-L-aspartate => L-Aspartate 4-semialdehyde. L-Aspartate 4-semialdehyde + Orthophosphate + NADP+ <=> 4-Phospho-L-aspartate + NADPH + H+ (R02291, EC 1.2.1.11). Catalysed by aspartate-semialdehyde dehydrogenase: asd (HWQ17_14900).
3. L-Aspartate 4-semialdehyde <=> L-Homoserine. L-Homoserine + NAD+ <=> L-Aspartate 4-semialdehyde + NADH + H+ (R01773, EC 1.1.1.3). Catalysed by bifunctional aspartokinase / homoserine dehydrogenase 1: thrA; bifunctional aspartokinase / homoserine dehydrogenase 2: HWQ17_13965. Alternatively: L-Homoserine + NADP+ <=> L-Aspartate 4-semialdehyde + NADPH + H+ (R01775, EC 1.1.1.3). Catalysed by bifunctional aspartokinase / homoserine dehydrogenase 1: thrA; bifunctional aspartokinase / homoserine dehydrogenase 2: HWQ17_13965.
4. L-Homoserine <=> O-Succinyl-L-homoserine. Succinyl-CoA + L-Homoserine <=> CoA + O-Succinyl-L-homoserine (R01777, EC 2.3.1.46). Catalysed by homoserine O-succinyltransferase/O-acetyltransferase: metA (HWQ17_11730).
5. O-Succinyl-L-homoserine => L-Cystathionine. O-Succinyl-L-homoserine + L-Cysteine <=> L-Cystathionine + Succinate (R03260, EC 2.5.1.48). Catalysed by cystathionine gamma-synthase: metB (HWQ17_13960).
6. From the product of step 3: L-Homoserine => O-Phospho-L-homoserine. ATP + L-Homoserine <=> ADP + O-Phospho-L-homoserine (R01771, EC 2.7.1.39). Catalysed by homoserine kinase: thrB (HWQ17_09260).
7. O-Phospho-L-homoserine => L-Cystathionine. Reaction R13363. No gene is listed for this step.
8. L-Cystathionine => L-Homocysteine. L-Cystathionine + H2O <=> L-Homocysteine + Ammonia + Pyruvate (R01286, EC 4.4.1.13). Catalysed by cysteine-S-conjugate beta-lyase: metC (HWQ17_17065); cysteine-S-conjugate beta-lyase: HWQ17_03025.
9. L-Homocysteine => L-Methionine. 5-Methyltetrahydropteroyltri-L-glutamate + L-Homocysteine <=> Tetrahydropteroyltri-L-glutamate + L-Methionine (R04405, EC 2.1.1.14). Catalysed by 5-methyltetrahydropteroyltriglutamate--homocysteine methyltransferase: HWQ17_02235, metE (HWQ17_12085).

Cysteine biosynthesis, serine => cysteine (module M00021, complete in this genome):
1. L-Serine <=> O-Acetyl-L-serine. L-Serine + Acetyl-CoA <=> O-Acetyl-L-serine + CoA (R00586, EC 2.3.1.30). Catalysed by serine O-acetyltransferase: cysE (HWQ17_12310), HWQ17_21310.
2. O-Acetyl-L-serine + Hydrogen sulfide => L-Cysteine. O-Acetyl-L-serine + Hydrogen sulfide <=> L-Cysteine + Acetate (R00897, EC 2.5.1.47). Catalysed by cysteine synthase: cysK (HWQ17_19940).

Cysteine biosynthesis, homocysteine + serine => cysteine (module M00338, complete in this genome):
1. L-Serine + L-Homocysteine => L-Cystathionine. L-Serine + L-Homocysteine <=> L-Cystathionine + H2O (R01290, EC 4.2.1.22). Catalysed by cystathionine beta-synthase: HWQ17_03325.
2. L-Cystathionine <=> L-Cysteine. L-Cystathionine + H2O <=> L-Cysteine + Ammonia + 2-Oxobutanoate (R01001, EC 4.4.1.1). Catalysed by cystathionine gamma-lyase: HWQ17_03330.

Cysteine biosynthesis, methionine => cysteine (module M00609, partly present):
1. L-Methionine => S-Adenosyl-L-methionine. Reaction R00177 (metK), as in step 1 of module M00034.
2. S-Adenosyl-L-methionine => S-Adenosyl-L-homocysteine. Reaction R10404. No gene is listed for this step.
3. S-Adenosyl-L-homocysteine => S-Ribosyl-L-homocysteine. S-Adenosyl-L-homocysteine + H2O <=> S-Ribosyl-L-homocysteine + Adenine (R00194, EC 3.2.2.9). Catalysed by adenosylhomocysteine nucleosidase: mtnN.
4. S-Ribosyl-L-homocysteine => L-Homocysteine. S-Ribosyl-L-homocysteine <=> (S)-4,5-Dihydroxypentane-2,3-dione + L-Homocysteine (R01291, EC 4.4.1.21). Catalysed by S-ribosylhomocysteine lyase: luxS (HWQ17_18615).
5. L-Homocysteine => L-Cystathionine. Reaction R10305. No gene is listed for this step.
6. L-Cystathionine <=> L-Cysteine. Reaction R01001 (HWQ17_03330), as in step 2 of module M00338.

Further reactions:
  S-Adenosyl-L-methionine => S-Adenosyl-L-homocysteine. S-Adenosyl-L-methionine + DNA cytosine <=> S-Adenosyl-L-homocysteine + 5-Methylcytosine in DNA (R04858, EC 2.1.1.37). Catalysed by DNA (cytosine-5)-methyltransferase 1: HWQ17_21645.
  1,2-Dihydroxy-5-(methylthio)pent-1-en-3-one => 3-(Methylthio)propanoate. 1,2-Dihydroxy-5-(methylthio)pent-1-en-3-one + Oxygen <=> 3-(Methylthio)propanoate + Formate + CO (R07363, EC 1.13.11.53). Catalysed by 1,2-dihydroxy-3-keto-5-methylthiopentene dioxygenase: HWQ17_06695.
  L-Homocysteine => L-Methionine. S-Methyl-L-methionine + L-Homocysteine <=> 2 L-Methionine (R11063, EC 2.1.1.10). Catalysed by homocysteine S-methyltransferase: mmuM (HWQ17_07960).
  L-Homoserine => O-Acetyl-L-homoserine. Acetyl-CoA + L-Homoserine <=> CoA + O-Acetyl-L-homoserine (R01776, EC 2.3.1.31). Catalysed by homoserine O-succinyltransferase/O-acetyltransferase: metA.
  O-Acetyl-L-homoserine => L-Homocysteine. O-Acetyl-L-homoserine + Thiosulfate + Thioredoxin + H+ <=> L-Homocysteine + Sulfite + Thioredoxin disulfide + Acetate (R02026). Catalysed by cystathionine gamma-synthase: metB.
  O-Acetyl-L-homoserine => L-Cystathionine. O-Acetyl-L-homoserine + L-Cysteine <=> L-Cystathionine + Acetate (R03217, EC 2.5.1.48). Catalysed by cystathionine gamma-synthase: metB.
  O-Succinyl-L-homoserine => 2-Oxobutanoate. O-Succinyl-L-homoserine + H2O <=> 2-Oxobutanoate + Succinate + Ammonia (R00999, EC 2.5.1.48). Catalysed by cystathionine gamma-synthase: metB.
  2-Oxobutanoate <=> (S)-2-Aminobutanoate. (S)-2-Aminobutanoate + 2-Oxoglutarate <=> 2-Oxobutanoate + L-Glutamate (R10991, EC 2.6.1.42). Catalysed by branched-chain amino acid aminotransferase: ilvE (HWQ17_14150).
  (S)-2-Aminobutanoate => gamma-L-Glutamyl-L-2-aminobutyrate. ATP + L-Glutamate + (S)-2-Aminobutanoate <=> ADP + Orthophosphate + gamma-L-Glutamyl-L-2-aminobutyrate (R10993, EC 6.3.2.2). Catalysed by glutamate---cysteine ligase: gshA (HWQ17_18610).
  O-Succinyl-L-homoserine => L-Homocysteine. O-Succinyl-L-homoserine + Hydrogen sulfide <=> L-Homocysteine + Succinate (R01288, EC 2.5.1.48). Catalysed by cystathionine gamma-synthase: metB.
  L-Cysteine <=> Pyruvate. L-Cysteine + H2O <=> Hydrogen sulfide + Pyruvate + Ammonia (R00782, EC 4.4.1.1, 4.4.1.13, 4.4.1.28). Catalysed by cystathionine gamma-lyase: HWQ17_03330; cysteine-S-conjugate beta-lyase: metC; cysteine-S-conjugate beta-lyase: HWQ17_03025; L-cysteine desulfidase: HWQ17_07545.
  3-Sulfino-L-alanine => 3-Sulfinylpyruvate. 3-Sulfino-L-alanine + 2-Oxoglutarate <=> 3-Sulfinylpyruvate + L-Glutamate (R02619, EC 2.6.1.1). Catalysed by aspartate aminotransferase: HWQ17_05025.
  Mercaptopyruvate => Pyruvate. Mercaptopyruvate + Thioredoxin <=> Hydrogen sulfide + Pyruvate + Thioredoxin disulfide (R03105, EC 2.8.1.2). Catalysed by thiosulfate/3-mercaptopyruvate sulfurtransferase: sseA (HWQ17_19450).
  L-Cysteine <=> Mercaptopyruvate. L-Cysteine + 2-Oxoglutarate <=> Mercaptopyruvate + Glutamate (R00896, EC 2.6.1.1). Catalysed by aspartate aminotransferase: HWQ17_05025.
  L-Cysteate <=> 3-Sulfopyruvate. L-Cysteate + 2-Oxoglutarate <=> 3-Sulfopyruvate + L-Glutamate (R02433, EC 2.6.1.1). Catalysed by aspartate aminotransferase: HWQ17_05025.
  L-Cysteine <=> D-Cysteine (R00903, EC 5.1.1.10). Catalysed by amino-acid racemase: HWQ17_17850.
  D-Cysteine => Pyruvate. D-Cysteine + H2O <=> Hydrogen sulfide + Ammonia + Pyruvate (R01874, EC 4.4.1.15). Catalysed by D-cysteine desulfhydrase: dcyD (HWQ17_21860).
  L-Cystine => Thiocysteine. L-Cystine + H2O <=> Pyruvate + Ammonia + Thiocysteine (R02408, EC 4.4.1.1, 4.4.1.13). Catalysed by cystathionine gamma-lyase: HWQ17_03330; cysteine-S-conjugate beta-lyase: metC; cysteine-S-conjugate beta-lyase: HWQ17_03025.
  L-Serine => Dehydroalanine. L-Serine <=> Dehydroalanine + H2O (R00590, EC 4.3.1.17). Catalysed by L-serine dehydratase: HWQ17_18060, sdaA (HWQ17_22485).
  O-Phospho-L-serine <=> 3-Phosphonooxypyruvate. O-Phospho-L-serine + 2-Oxoglutarate <=> 3-Phosphonooxypyruvate + L-Glutamate (R04173, EC 2.6.1.52). Catalysed by phosphoserine aminotransferase: serC (HWQ17_05125).
  3-Phosphonooxypyruvate <=> 3-Phospho-D-glycerate. 3-Phospho-D-glycerate + NAD+ <=> 3-Phosphonooxypyruvate + NADH + H+ (R01513, EC 1.1.1.95). Catalysed by D-3-phosphoglycerate dehydrogenase / 2-oxoglutarate reductase: HWQ17_14575, serA (HWQ17_17500).
  O-Phospho-L-serine => L-Cysteine. O-Phospho-L-serine + Hydrogen sulfide <=> L-Cysteine + Orthophosphate (R07274, EC 2.5.1.47). Catalysed by cysteine synthase: cysK.
  O-Acetyl-L-serine => S-Sulfo-L-cysteine. O-Acetyl-L-serine + Thiosulfate <=> S-Sulfo-L-cysteine + Acetate (R03132, EC 2.5.1.144). Catalysed by S-sulfo-L-cysteine synthase (O-acetyl-L-serine-dependent): cysM (HWQ17_19915).
  L-Methionine S-oxide => L-Methionine. L-Methionine + Thioredoxin disulfide + H2O <=> L-Methionine S-oxide + Thioredoxin (R02025, EC 1.8.4.14). Catalysed by L-methionine (R)-S-oxide reductase: HWQ17_22385.
  (2R)-3-Sulfolactate <=> 3-Sulfopyruvate. (2R)-3-Sulfolactate + NAD+ <=> 3-Sulfopyruvate + NADH + H+ (R07136, EC 1.1.1.37). Catalysed by malate dehydrogenase: mdh (HWQ17_15830).

Modules complete in this genome:
  Cysteine biosynthesis, serine => cysteine (M00021)
  Methionine salvage pathway (M00034)
  Cysteine biosynthesis, homocysteine + serine => cysteine (M00338)
  Methionine biosynthesis, aspartate => homoserine => methionine (M00017)
